Organism: Scyliorhinus torazame. Proteins placed by automatic annotation (unreviewed entries).

Sub-pathway: acetoacetate and fumarate from L-phenylalanine
Step 4 of 6: homogentisate 1,2-dioxygenase (EC 1.13.11.5). Genes: scyTo_0009656 (A0A401NR58)
  homogentisate + O2 = 4-maleylacetoacetate + H(+) [RHEA:15449]
Step 6 of 6: fumarylacetoacetase (EC 3.7.1.2). Genes: scyTo_0016775 (A0A401PY42)
  4-fumarylacetoacetate + H2O = acetoacetate + fumarate + H(+) [RHEA:10244]

Pathway: L-phenylalanine degradation (amino-acid degradation) in Scyliorhinus torazame.
